Ectoine biosynthesis in Sphingopyxis flava

Class: Amine and polyamine biosynthesis. Proteins placed by automatic annotation (unreviewed entries).

Sub-pathway: L-ectoine from L-aspartate 4-semialdehyde
Step 1 of 3: diaminobutyrate--2-oxoglutarate transaminase (EC 2.6.1.76). Genes: SAMN06295937_101588 (A0A1T5DP56)
  L-2,4-diaminobutanoate + 2-oxoglutarate = L-aspartate 4-semialdehyde + L-glutamate [RHEA:11160]
Step 2 of 3: diaminobutyrate acetyltransferase (EC 2.3.1.178). Genes: ectA (SAMN06295937_101587, A0A1T5DNN9)
  L-2,4-diaminobutanoate + acetyl-CoA = (2S)-4-acetamido-2-aminobutanoate + CoA + H(+) [RHEA:16901]
Step 3 of 3: ectoine synthase (EC 4.2.1.108). Genes: ectC (SAMN06295937_101589, A0A1T5DNL7)
  (2S)-4-acetamido-2-aminobutanoate = L-ectoine + H2O [RHEA:17281]
